A KEGG organism pathway
Organism: Desmodus rotundus (common vampire bat) (Eukaryotes > Animals > Mammals > Chiroptera)
The steps and any description are KEGG's general ones. This genome's genes are matched to them by orthology.

Reactions
* Caffeine => 1,7-Dimethylxanthine. Caffeine + NADPH + Oxygen + H+ <=> 1,7-Dimethylxanthine + NADP+ + Formaldehyde + H2O (R07939, EC 1.14.14.1). Catalysed by cytochrome P450 family 1 subfamily A2: CYP1A2 (112301801).
* 1-Methylxanthine => 1-Methyluric acid. 1-Methylxanthine + H2O + Oxygen <=> 1-Methyluric acid + Hydrogen peroxide (R07942, EC 1.17.3.2). Catalysed by xanthine dehydrogenase/oxidase: XDH (112297809).
* 1,3,7-Trimethyluric acid => 3,6,8-Trimethylallantoin. 1,3,7-Trimethyluric acid + Oxygen + 2 H2O <=> 3,6,8-Trimethylallantoin + CO2 + Hydrogen peroxide (R07981, EC 1.7.3.3). Catalysed by urate oxidase: 112309394.
* 1,7-Dimethylxanthine <=> 5-Acetylamino-6-formylamino-3-methyluracil (R07940, EC 2.3.1.5). Catalysed by arylamine N-acetyltransferase: 112308289, 112321515, 112321529.
* 1,7-Dimethylxanthine <=> 1-Methylxanthine (R07943, EC 1.14.14.1). Catalysed by cytochrome P450 family 1 subfamily A2: CYP1A2.
* 1,7-Dimethylxanthine <=> 1,7-Dimethyluric acid (R07945, EC 1.14.14.1). Catalysed by cytochrome P450 family 1 subfamily A2: CYP1A2.
* 1,7-Dimethylxanthine => 1,7-Dimethyluric acid. 1,7-Dimethylxanthine + Oxygen + H2O <=> 1,7-Dimethyluric acid + Hydrogen peroxide (R07977, EC 1.17.3.2). Catalysed by xanthine dehydrogenase/oxidase: XDH.
* Theobromine => 3,7-Dimethyluric acid. Theobromine + H2O + Oxygen <=> 3,7-Dimethyluric acid + Hydrogen peroxide (R07978, EC 1.17.3.2). Catalysed by xanthine dehydrogenase/oxidase: XDH.
* 7-Methylxanthine => 7-Methyluric acid. 7-Methylxanthine + Oxygen + H2O <=> 7-Methyluric acid + Hydrogen peroxide (R07979, EC 1.17.3.2). Catalysed by xanthine dehydrogenase/oxidase: XDH.

Name of this pathway: Caffeine metabolism - Desmodus rotundus (common vampire bat)
KEGG pathway dro00232
Class: Metabolism > Biosynthesis of other secondary metabolites
